Menaquinone biosynthesis in Flagellimonas sediminis

Class: Quinol/quinone metabolism. Proteins placed by automatic annotation (unreviewed entries).

Sub-pathway: menaquinol from 1,4-dihydroxy-2-naphthoate
Step 1 of 2: 1,4-dihydroxy-2-naphthoate polyprenyltransferase (EC 2.5.1.74). Genes: menA (GTK07_05350, A0A6I5KS14)
  an all-trans-polyprenyl diphosphate + 1,4-dihydroxy-2-naphthoate + H(+) = a 2-demethylmenaquinol + CO2 + diphosphate [RHEA:26478]
Step 2 of 2: demethylmenaquinone methyltransferase (EC 2.1.1.163). Genes: ubiE (GTK07_15045, A0A6I5KUN6)
  a 2-demethylmenaquinol + S-adenosyl-L-methionine = a menaquinol + S-adenosyl-L-homocysteine + H(+) [RHEA:42640]

Not placed at a step:
Member: 2-succinyl-5-enolpyruvyl-6-hydroxy-3-cyclohexene-1-carboxylic-acid synthase (EC 2.2.1.9). Genes: menD (GTK07_05325, A0A6I5L132)
  isochorismate + 2-oxoglutarate + H(+) = 5-enolpyruvoyl-6-hydroxy-2-succinyl-cyclohex-3-ene-1-carboxylate + CO2 [RHEA:25593]
Member: 1,4-dihydroxy-2-naphthoyl-CoA synthase (EC 4.1.3.36). Genes: menB (GTK07_06200, A0A6I5KPU1)
  2-succinylbenzoyl-CoA + H(+) = 1,4-dihydroxy-2-naphthoyl-CoA + H2O [RHEA:26562]
